# Lipid metabolism > lipid degradation > phospholipase activities > phospholipase D activities > phospholipase D (PLD-alpha)

Organism: Spirodela polyrhiza
Source: MapMan bin assignment (PLAZA 5.0)

Genes assigned to this bin (1):
- Spipo0G0089800

Identifier: 5.7.2.4.1
Parent bin: Lipid metabolism > lipid degradation > phospholipase activities > phospholipase D activities
